L-serine biosynthesis in Fuerstiella marisgermanici

Class: Amino-acid biosynthesis. Proteins placed by automatic annotation (unreviewed entries).

Sub-pathway: L-serine from 3-phospho-D-glycerate
Step 1 of 3: phosphoglycerate dehydrogenase (EC 1.1.1.95); 2-oxoglutarate reductase (EC 1.1.1.399). Genes: serA_1 (Fuma_00768, A0A1P8WAR7)
  (2R)-3-phosphoglycerate + NAD(+) = 3-phosphooxypyruvate + NADH + H(+) [RHEA:12641]
  (R)-2-hydroxyglutarate + NAD(+) = 2-oxoglutarate + NADH + H(+) [RHEA:49612]
Step 2 of 3: phosphoserine transaminase (EC 2.6.1.52). Genes: serC (Fuma_05475, A0A1P8WP31)
  O-phospho-L-serine + 2-oxoglutarate = 3-phosphooxypyruvate + L-glutamate [RHEA:14329]
  4-(phosphooxy)-L-threonine + 2-oxoglutarate = (R)-3-hydroxy-2-oxo-4-phosphooxybutanoate + L-glutamate [RHEA:16573]
